SUMOylation of DNA methylation proteins

Organism: Danio rerio
Source: Reactome R-DRE-4655427

Inferred computationally, by protein orthology, from the curated human pathway; names of forms and residue numbers follow that pathway's proteins.

PMID: 20939822, 21660058

Part of: SUMO E3 ligases SUMOylate target proteins

Steps:

Reaction 1: SUMOylation of DNMT3B with SUMO1
Reaction: dnmt3bb.1 + SUMO1:C93-UBE2I => UBE2I (ube2ib) + dnmt3bb.1 {sumoylated lysine}
Compartment: nucleoplasm
Enzyme or catalyst: SUMO1:C93-UBE2I, SUMO transferase activity (active unit: UBE2I (ube2ib))
Where:
  SUMO1:C93-UBE2I = complex of UBE2I-G97-SUMO1, SUMO1-C93-UBE2I (ube2ib)
  UBE2I-G97-SUMO1: with S-(glycyl)-L-cysteine (Cys-Gly) at 97
  SUMO1-C93-UBE2I (ube2ib): with S-(glycyl)-L-cysteine (Cys-Gly) at 93
PMID: 11735126, 18762900
Follows, from another pathway: Transfer of SUMO1 from E1 to UBE2I (UBC9) (in SUMO is transferred from E1 to E2 (UBE2I, UBC9))

Members (3): dnmt3bb.1, sumo1, ube2ib